L-valine degradation I

Organism: Cajanus Cajan
Source: PigeonpeaCyc enzyme list, placed on PMN pathways by enzyme name (computationally predicted pathway/genome database)

Identifier: VALDEG-PWY
Pathway class: L-valine Degradation
Linked pathways: 3-methyl-2-oxobutanoate -> phosphopantothenate biosynthesis I
Evidence in the reference record: computational

Summary (from the reference record of this pathway):
In plants the branched-chain amino acids, leucine, isoleucine and valine, can be broken down. The end products of the catabolic pathways, acetyl-CoA, propionyl-CoA and acetoacetate, enter the TCA cycle to generate energy. The branched-chain amino acids promote their own degradations, but only during seed germination, senescence, or under sugar starvation. It suggests the degradation pathways provide alternative carbon sources for the plant during severe conditions. In addition, the branched-chain amino acids and their derived alpha-keto acids are cytotoxic. Thus the degradation pathways may be an important detoxification mechanism to prevent their build-up. Degradation of the three branched-chain amino acids shares the same enzymes for the initial steps. All the Arabidopsis enzymes for leucine degradation have been detected in mitochondria[PMID 14764908], suggesting a mitochondrial location of the pathway. A few later step enzymes for isoleucine and valine degradation were not detected in this organelle. Rather, they were found in peroxisomes. It is possible that the degradation of isoleucine and valine spans mitochondria and peroxisomes in Arabidopsis[PMID 14764908]. In some other plants including mung bean and sunflower, isolated peroxisomes can convert labeled branched-chain amino acids to propionyl- and acetyl-CoAs. It indicates peroxisomes could be the sole location of branched-chain amino acid degradation pathways in certain species[PMID 16666252, 16667190].

Steps:
1. L-valine + 2-oxoglutarate <=> L-glutamate + 3-methyl-2-oxobutanoate (EC 2.6.1.42; BRANCHED-CHAINAMINOTRANSFERVAL-RXN)
   no enzyme is linked to this step in the database
2. 3-methyl-2-oxobutanoate + coenzyme A + NAD+ => isobutanoyl-CoA + CO2 + NADH (EC 1.2.1.25; 1.2.1.25-RXN)
   no enzyme is linked to this step in the database
3. isobutanoyl-CoA + an oxidized electron-transfer flavoprotein + H+ => methylacrylyl-CoA + a reduced electron-transfer flavoprotein (EC 1.3.8.5; MEPROPCOA-FAD-RXN)
   no enzyme is linked to this step in the database
4. methylacrylyl-CoA + H2O => (S)-3-hydroxy-isobutanoyl-CoA (EC 4.2.1.17; METHYLACYLYLCOA-HYDROXY-RXN)
   no enzyme is linked to this step in the database
5. (S)-3-hydroxy-isobutanoyl-CoA + H2O => (S)-3-hydroxy-isobutanoate + H+ + coenzyme A (EC 3.1.2.4; 3-HYDROXYISOBUTYRYL-COA-HYDROLASE-RXN)
   enzyme: 3-hydroxyisobutyryl-CoA hydrolase, encoded by CAJAN_45651.1, CAJAN_13029.1, CAJAN_41749.1, CAJAN_15640.1, CAJAN_26633.1
6. (S)-3-hydroxy-isobutanoate + NAD+ => H+ + NADH + (S)-methylmalonate-semialdehyde (EC 1.1.1.31; 3-HYDROXYISOBUTYRATE-DEHYDROGENASE-RXN)
   enzyme: 3-hydroxyisobutyrate dehydrogenase, encoded by CAJAN_16535.1
7. (S)-methylmalonate-semialdehyde + coenzyme A + NAD+ + H2O => propanoyl-CoA + hydrogen carbonate + NADH + H+ (EC 1.2.1.27; RXN-11213)
   enzyme: methylmalonate-semialdehyde dehydrogenase, encoded by CAJAN_22959.1, CAJAN_17143.1, CAJAN_17145.1
8. L-glutamate + (S)-methylmalonate-semialdehyde <=> 2-oxoglutarate + (S)-3-amino-2-methylpropanoate (EC 2.6.1.22; 2.6.1.22-RXN)
   no enzyme is linked to this step in the database
   follows step 6

Genes (9): CAJAN_45651.1, CAJAN_13029.1, CAJAN_41749.1, CAJAN_15640.1, CAJAN_26633.1, CAJAN_16535.1, CAJAN_22959.1, CAJAN_17143.1, CAJAN_17145.1
